One subsystem of EMBL GEMs Mastigocladus laminosus UU774, a genome-scale metabolic model of Mastigocladus laminosus UU774: 21 reactions and 40 genes.
The model file names no subsystems; reactions are grouped by the subsystem or pathway that their identifiers have in BiGG, VMH, KEGG or MetaCyc, so a group may be only a fragment of its pathway.

1. Alcohol dehydrogenase (ethanol, NADP), EC 1.1.1.1, 1.1.1.184, 1.1.1.2
   Ethanol + NADP+ <=> Acetaldehyde + H+ + NADPH  (cytosol)
   Genes: WP_044450676.1 or WP_044452285.1

2. Glucose-1-phosphatase, EC 3.1.3.10
   D-Glucose 1-phosphate + H2O => D-Glucose + Phosphate  (periplasm)
   Genes: WP_044447078.1

3. PEPCK re, EC 4.1.1.32
   GTP + Oxaloacetate => CO2 + GDP + Phosphoenolpyruvate  (cytosol)
   Genes: WP_072047118.1

4. Phosphoglycerate mutase, EC 5.4.2.12
   D-Glycerate 2-phosphate <=> 3-Phospho-D-glycerate  (cytosol)
   Genes: WP_017308609.1 or WP_026081968.1 or WP_044449964.1 or WP_044451167.1 or WP_044451847.1 or WP_072046789.1

5. Phosphoglycerate kinase, EC 2.7.2.3
   3-Phospho-D-glycerate + ATP <=> 3-Phospho-D-glyceroyl phosphate + ADP  (cytosol)
   Genes: WP_017309094.1 or WP_044451403.1

6. Glyceraldehyde-3-phosphate dehydrogenase, EC 1.2.1.59
   Glyceraldehyde 3-phosphate + NAD+ + Phosphate <=> 3-Phospho-D-glyceroyl phosphate + H+ + NADH  (cytosol)
   Genes: WP_044446856.1 or WP_072047153.1

7. Glyceraldehyde-3-phosphate dehydrogenase (NAD(P)+) (phosphorylating), EC 1.2.1.59
   3-Phospho-D-glyceroyl phosphate + H+ + NADPH => Glyceraldehyde 3-phosphate + NADP+ + Phosphate  (cytosol)
   Genes: WP_017312563.1

8. Fructose 6-phosphate aldolase, EC 4.1.2
   D-Fructose 6-phosphate <=> Dihydroxyacetone + Glyceraldehyde 3-phosphate  (cytosol)
   Genes: WP_017309390.1

9. Fructose-bisphosphate aldolase, EC 4.1.2.13
   D-Fructose 1,6-bisphosphate <=> Dihydroxyacetone phosphate + Glyceraldehyde 3-phosphate  (cytosol)
   Genes: WP_044450070.1 or WP_044450363.1 or WP_072047154.1

10. Triose-phosphate isomerase, EC 5.3.1.1
   Dihydroxyacetone phosphate <=> Glyceraldehyde 3-phosphate  (cytosol)
   Genes: WP_044451403.1 or WP_072046718.1 or WP_072046891.1

11. Pyruvate-ferredoxin oxidoreductase, EC 1.2.7.1, 1.2.7.11
   CoA + Pyruvate + 2 Oxidized ferredoxin => Acetyl-CoA + CO2 + H+ + 2 Reduced ferredoxin  (cytosol)

12. Phosphoenolpyruvate synthase, EC 2.7.9.2
   ATP + H2O + Pyruvate => AMP + 2 H+ + Phosphoenolpyruvate + Phosphate  (cytosol)
   Genes: WP_044447955.1 or WP_044451509.1 or WP_044452474.1

13. Fructose-bisphosphatase, EC 3.1.3.11
   D-Fructose 1,6-bisphosphate + H2O => D-Fructose 6-phosphate + Phosphate  (cytosol)
   Genes: WP_017312097.1 or WP_044451225.1 or WP_082068483.1

14. Phosphofructokinase, EC 2.7.1.11
   ATP + D-Fructose 6-phosphate => ADP + D-Fructose 1,6-bisphosphate + H+  (cytosol)
   Genes: WP_035116089.1 or WP_072046632.1

15. Glucose-6-phosphate phosphatase, EC 3.1.3.9
   D-Glucose 6-phosphate + H2O => D-Glucose + Phosphate  (cytosol)
   Genes: WP_017308974.1

16. Hexokinase (D-glucose:ATP), EC 2.7.1.2
   ATP + D-Glucose => ADP + D-Glucose 6-phosphate + H+  (cytosol)
   Genes: WP_044452294.1 or WP_044452415.1 or WP_082068509.1

17. 1,4-alpha-glucan branching enzyme (glycogen -> bglycogen), EC 2.4.1.18
   Glycogen => Branching glycogen  (cytosol)
   Genes: WP_044448640.1

18. Glycogen phosphorylase, EC 2.4.1.1
   Branching glycogen + Phosphate => D-Glucose 1-phosphate  (cytosol)
   Genes: WP_044452305.1

19. Glucose-1-phosphate adenylyltransferase, EC 2.7.7.27
   ATP + D-Glucose 1-phosphate + H+ => ADPglucose + Diphosphate  (cytosol)
   Genes: WP_044447078.1 or WP_072047109.1

20. Glycogen synthase (ADPGlc), EC 2.4.1.21
   ADPglucose => ADP + Glycogen + H+  (cytosol)
   Genes: WP_017313750.1 or WP_044449526.1 or WP_063769393.1

21. Glycogen phosphorylase
   Glycogen + Phosphate => D-Glucose 1-phosphate  (cytosol)
   Genes: WP_044447951.1 or WP_044448640.1 or WP_044452305.1

Genes: WP_044450676.1, WP_044452285.1, WP_017309390.1, WP_044450070.1, WP_044450363.1, WP_072047154.1, WP_017312097.1, WP_044451225.1, WP_082068483.1, WP_044447078.1, WP_017308974.1, WP_044446856.1, WP_072047153.1, WP_017312563.1, WP_044448640.1, WP_044447951.1, WP_044452305.1, WP_017313750.1, WP_044449526.1, WP_063769393.1, WP_072047109.1, WP_044452294.1, WP_044452415.1, WP_082068509.1, WP_072047118.1, WP_035116089.1, WP_072046632.1, WP_017309094.1, WP_044451403.1, WP_017308609.1, WP_026081968.1, WP_044449964.1, WP_044451167.1, WP_044451847.1, WP_072046789.1, WP_044447955.1, WP_044451509.1, WP_044452474.1, WP_072046718.1, WP_072046891.1

Subsystem: Glycolysis / Gluconeogenesis